Organism: Caulobacter endophyticus. Proteins placed by automatic annotation (unreviewed entries).

Sub-pathway: (S)-dihydroorotate from bicarbonate
Step 1 of 3: carbamoyl-phosphate synthase (glutamine-hydrolyzing) (EC 6.3.5.5); glutaminase (EC 3.5.1.2). Genes: carA (DDF67_06285, A0A2T9K780)
  hydrogencarbonate + L-glutamine + 2 ATP + H2O = carbamoyl phosphate + L-glutamate + 2 ADP + phosphate + 2 H(+) [RHEA:18633]
  L-glutamine + H2O = L-glutamate + NH4(+) [RHEA:15889]
Step 1 of 3: carbamoyl-phosphate synthase (glutamine-hydrolyzing) (EC 6.3.5.5); carbamoyl-phosphate synthase (ammonia) (EC 6.3.4.16). Genes: carB (DDF67_03670, A0A2T9KBL4)
  hydrogencarbonate + L-glutamine + 2 ATP + H2O = carbamoyl phosphate + L-glutamate + 2 ADP + phosphate + 2 H(+) [RHEA:18633]
  hydrogencarbonate + NH4(+) + 2 ATP = carbamoyl phosphate + 2 ADP + phosphate + 2 H(+) [RHEA:18029]
Step 2 of 3: aspartate carbamoyltransferase (EC 2.1.3.2). Genes: pyrB (DDF67_06940, A0A2T9K661)
  carbamoyl phosphate + L-aspartate = N-carbamoyl-L-aspartate + phosphate + H(+) [RHEA:20013]

Sub-pathway: orotate from (S)-dihydroorotate (quinone route)
Step 1 of 1: dihydroorotate dehydrogenase (quinone) (EC 1.3.5.2). Genes: DDF67_17580 (A0A2T9JQ08)
  (S)-dihydroorotate + a quinone = orotate + a quinol [RHEA:30187]

Sub-pathway: UMP from orotate
Step 1 of 2: orotate phosphoribosyltransferase (EC 2.4.2.10). Genes: pyrE (DDF67_02630, A0A2T9KCX7)
  orotidine 5'-phosphate + diphosphate = orotate + 5-phospho-alpha-D-ribose 1-diphosphate [RHEA:10380]
Step 2 of 2: orotidine-5'-phosphate decarboxylase (EC 4.1.1.23). Genes: pyrF (DDF67_12030, A0A2T9K0S5)
  orotidine 5'-phosphate + H(+) = UMP + CO2 [RHEA:11596]

Pathway: UMP biosynthesis via de novo pathway (pyrimidine metabolism) in Caulobacter endophyticus.
